# RNA processing > RNA surveillance > exosome complex > associated co-factor activities > SUPERKILLER (SKI) regulation complex

Organism: Triticum turgidum
Source: MapMan bin assignment (PLAZA 5.0)

RNA processing > RNA surveillance > exosome complex > associated co-factor activities > SUPERKILLER (SKI) regulation complex > RNA helicase component SKI2 (2):
TRITD6Av1G044700, TRITD6Bv1G057400

RNA processing > RNA surveillance > exosome complex > associated co-factor activities > SUPERKILLER (SKI) regulation complex > component SKI3 (2):
TRITD1Bv1G128540 TRITD1Av1G134710

RNA processing > RNA surveillance > exosome complex > associated co-factor activities > SUPERKILLER (SKI) regulation complex > component SKI8/VIP3 (2):
TRITD4Bv1G073690, TRITD4Av1G123360

RNA processing > RNA surveillance > exosome complex > associated co-factor activities > SUPERKILLER (SKI) regulation complex > associated EXO9 interaction GTPase (SKI7) (4):
TRITD2Av1G254470, TRITD2Av1G287310, TRITD2Bv1G216630, TRITD2Bv1G256260

Identifier: 16.4.1.2.6
Parent bin: RNA processing > RNA surveillance > exosome complex > associated co-factor activities
Child terms with annotated genes: RNA processing > RNA surveillance > exosome complex > associated co-factor activities > SUPERKILLER (SKI) regulation complex > RNA helicase component SKI2 (2); RNA processing > RNA surveillance > exosome complex > associated co-factor activities > SUPERKILLER (SKI) regulation complex > component SKI3 (2); RNA processing > RNA surveillance > exosome complex > associated co-factor activities > SUPERKILLER (SKI) regulation complex > component SKI8/VIP3 (2); RNA processing > RNA surveillance > exosome complex > associated co-factor activities > SUPERKILLER (SKI) regulation complex > associated EXO9 interaction GTPase (SKI7) (4)
